A KEGG organism pathway
Organism: Moritella viscosa (Prokaryotes > Bacteria > other Gammaproteobacteria > Moritella)
Projected from a reference pathway through KEGG orthologs, so not all of it need apply to this organism.

Reaction sequence 1
(1) Pyruvate + Thiamin diphosphate => 2-(alpha-Hydroxyethyl)thiamine diphosphate. Pyruvate + Thiamin diphosphate <=> 2-(alpha-Hydroxyethyl)thiamine diphosphate + CO2 (R00014, EC 1.2.4.1). Catalysed by pyruvate dehydrogenase E1 component: aceE (MVIS_4164).
(2) 2-(alpha-Hydroxyethyl)thiamine diphosphate + Enzyme N6-(lipoyl)lysine <=> [Dihydrolipoyllysine-residue acetyltransferase] S-acetyldihydrolipoyllysine + Thiamin diphosphate (R03270, EC 1.2.4.1). Catalysed by pyruvate dehydrogenase E1 component: aceE.
(3) [Dihydrolipoyllysine-residue acetyltransferase] S-acetyldihydrolipoyllysine => Acetyl-CoA + Enzyme N6-(dihydrolipoyl)lysine. Acetyl-CoA + Enzyme N6-(dihydrolipoyl)lysine <=> CoA + [Dihydrolipoyllysine-residue acetyltransferase] S-acetyldihydrolipoyllysine (R02569, EC 2.3.1.12). Catalysed by pyruvate dehydrogenase E2 component (dihydrolipoyllysine-residue acetyltransferase): aceF (MVIS_4163).
- Alternative to steps 1-3: Pyruvate => Acetyl-CoA. Pyruvate + CoA + NAD+ <=> Acetyl-CoA + CO2 + NADH + H+ (R00209, EC 1.2.1.104). Catalysed by pyruvate dehydrogenase E1 component: aceE; dihydrolipoyl dehydrogenase: MVIS_1211, lpdA (MVIS_4162); pyruvate dehydrogenase E2 component (dihydrolipoyllysine-residue acetyltransferase): aceF.
(4) Enzyme N6-(dihydrolipoyl)lysine <=> Enzyme N6-(lipoyl)lysine. Enzyme N6-(dihydrolipoyl)lysine + NAD+ <=> Enzyme N6-(lipoyl)lysine + NADH + H+ (R07618, EC 1.8.1.4). Catalysed by dihydrolipoyl dehydrogenase: MVIS_1211, lpdA.

Reaction sequence 2
(1) Octanoyl-[acp] => [Lipoyl-carrier protein E2]-N6-octanoyl-L-lysine. Octanoyl-[acp] + Lipoyl-carrier protein E2 <=> [Lipoyl-carrier protein E2]-N6-octanoyl-L-lysine + Acyl-carrier protein (R12427, EC 2.3.1.181). Catalysed by lipoyl(octanoyl) transferase: lipB (MVIS_0576).
(2) [Lipoyl-carrier protein E2]-N6-octanoyl-L-lysine => Enzyme N6-(dihydrolipoyl)lysine. [Lipoyl-carrier protein E2]-N6-octanoyl-L-lysine + [Fe-S] cluster scaffold protein carrying a [4Fe-4S]2+ cluster + 2 S-Adenosyl-L-methionine + 2 Reduced [2Fe-2S] ferredoxin + 8 H+ <=> Enzyme N6-(dihydrolipoyl)lysine + [Fe-S] cluster scaffold protein + 2 Hydrogen sulfide + 4 Fe2+ + 2 L-Methionine + 2 5'-Deoxyadenosine + 2 Oxidized [2Fe-2S] ferredoxin (R12423, EC 2.8.1.8). Catalysed by lipoyl synthase: lipA (MVIS_0575).
(3) From the substrate of step 1: Octanoyl-[acp] => [Glycine cleavage system H]-N6-octanoyl-L-lysine. Octanoyl-[acp] + Glycine cleavage system H <=> [Glycine cleavage system H]-N6-octanoyl-L-lysine + Acyl-carrier protein (R12428, EC 2.3.1.181). Catalysed by lipoyl(octanoyl) transferase: lipB.
(4) [Glycine cleavage system H]-N6-octanoyl-L-lysine => Dihydrolipoylprotein. [Glycine cleavage system H]-N6-octanoyl-L-lysine + [Fe-S] cluster scaffold protein carrying a [4Fe-4S]2+ cluster + 2 S-Adenosyl-L-methionine + 2 Reduced [2Fe-2S] ferredoxin + 8 H+ <=> Dihydrolipoylprotein + [Fe-S] cluster scaffold protein + 2 Hydrogen sulfide + 4 Fe2+ + 2 L-Methionine + 2 5'-Deoxyadenosine + 2 Oxidized [2Fe-2S] ferredoxin (R12424, EC 2.8.1.8). Catalysed by lipoyl synthase: lipA.

Reaction sequence 3
(1) Glycine + Lipoylprotein <=> [Protein]-S8-aminomethyldihydrolipoyllysine + CO2 (R03425, EC 1.4.4.2). Catalysed by glycine cleavage system P protein (glycine dehydrogenase): gcvP (MVIS_0852).
(2) [Protein]-S8-aminomethyldihydrolipoyllysine + Tetrahydrofolate <=> Dihydrolipoylprotein + 5,10-Methylenetetrahydrofolate + Ammonia (R04125, EC 2.1.2.10). Catalysed by glycine cleavage system T protein (aminomethyltransferase): gcvT (MVIS_0850).
(3) Dihydrolipoylprotein <=> Lipoylprotein. Dihydrolipoylprotein + NAD+ <=> Lipoylprotein + NADH + H+ (R03815, EC 1.8.1.4). Catalysed by dihydrolipoyl dehydrogenase: MVIS_1211, lpdA.
(4) From the substrate of step 2: Glycine + Tetrahydrofolate => Ammonia + 5,10-Methylenetetrahydrofolate. Glycine + Tetrahydrofolate + NAD+ <=> 5,10-Methylenetetrahydrofolate + Ammonia + CO2 + NADH + H+ (R01221, EC 1.4.1.27). Catalysed by glycine cleavage system P protein (glycine dehydrogenase): gcvP; dihydrolipoyl dehydrogenase: MVIS_1211, lpdA; glycine cleavage system T protein (aminomethyltransferase): gcvT; glycine cleavage system H protein: gcvH (MVIS_0851).

Further reactions
- Links Enzyme N6-(dihydrolipoyl)lysine + 2-Methylpropanoyl-CoA and [Dihydrolipoyllysine-residue (2-methylpropanoyl)transferase] S-(2-methylpropanoyl)dihydrolipoyllysine. 2-Methylpropanoyl-CoA + Enzyme N6-(dihydrolipoyl)lysine <=> CoA + [Dihydrolipoyllysine-residue (2-methylpropanoyl)transferase] S-(2-methylpropanoyl)dihydrolipoyllysine (R02662, EC 2.3.1.168). Catalysed by 2-oxoisovalerate dehydrogenase E2 component (dihydrolipoyl transacylase): MVIS_1781.
- Links Enzyme N6-(dihydrolipoyl)lysine + (S)-2-Methylbutanoyl-CoA and [Dihydrolipoyllysine-residue (2-methylpropanoyl)transferase] S-(2-methylbutanoyl)dihydrolipoyllysine. (S)-2-Methylbutanoyl-CoA + Enzyme N6-(dihydrolipoyl)lysine <=> CoA + [Dihydrolipoyllysine-residue (2-methylpropanoyl)transferase] S-(2-methylbutanoyl)dihydrolipoyllysine (R03174, EC 2.3.1.168). Catalysed by 2-oxoisovalerate dehydrogenase E2 component (dihydrolipoyl transacylase): MVIS_1781.
- Links Enzyme N6-(dihydrolipoyl)lysine + 3-Methylbutanoyl-CoA and [Dihydrolipoyllysine-residue (2-methylpropanoyl)transferase] S-(3-methylbutanoyl)dihydrolipoyllysine. 3-Methylbutanoyl-CoA + Enzyme N6-(dihydrolipoyl)lysine <=> CoA + [Dihydrolipoyllysine-residue (2-methylpropanoyl)transferase] S-(3-methylbutanoyl)dihydrolipoyllysine (R04097, EC 2.3.1.168). Catalysed by 2-oxoisovalerate dehydrogenase E2 component (dihydrolipoyl transacylase): MVIS_1781.
- 2-Oxoglutarate + Thiamin diphosphate => 3-Carboxy-1-hydroxypropyl-ThPP. 2-Oxoglutarate + Thiamin diphosphate <=> 3-Carboxy-1-hydroxypropyl-ThPP + CO2 (R00621, EC 1.2.4.2). Catalysed by 2-oxoglutarate dehydrogenase E1 component: sucA (MVIS_1975).
- 3-Carboxy-1-hydroxypropyl-ThPP + Enzyme N6-(lipoyl)lysine <=> [Dihydrolipoyllysine-residue succinyltransferase] S-succinyldihydrolipoyllysine + Thiamin diphosphate (R03316, EC 1.2.4.2). Catalysed by 2-oxoglutarate dehydrogenase E1 component: sucA.
- Links Thiamin diphosphate + 3-Methyl-2-oxobutanoic acid and 2-Methyl-1-hydroxypropyl-ThPP. 3-Methyl-2-oxobutanoic acid + Thiamin diphosphate <=> 2-Methyl-1-hydroxypropyl-ThPP + CO2 (R07599, EC 1.2.4.4). Catalysed by 2-oxoisovalerate dehydrogenase E1 component subunit alpha: MVIS_1779; 2-oxoisovalerate dehydrogenase E1 component subunit beta: MVIS_1780.
- Links 2-Methyl-1-hydroxypropyl-ThPP + Enzyme N6-(lipoyl)lysine and Thiamin diphosphate + [Dihydrolipoyllysine-residue (2-methylpropanoyl)transferase] S-(2-methylpropanoyl)dihydrolipoyllysine. 2-Methyl-1-hydroxypropyl-ThPP + Enzyme N6-(lipoyl)lysine <=> [Dihydrolipoyllysine-residue (2-methylpropanoyl)transferase] S-(2-methylpropanoyl)dihydrolipoyllysine + Thiamin diphosphate (R07600, EC 1.2.4.4). Catalysed by 2-oxoisovalerate dehydrogenase E1 component subunit alpha: MVIS_1779; 2-oxoisovalerate dehydrogenase E1 component subunit beta: MVIS_1780.
- Links Thiamin diphosphate + 4-Methyl-2-oxopentanoate and 3-Methyl-1-hydroxybutyl-ThPP. 4-Methyl-2-oxopentanoate + Thiamin diphosphate <=> 3-Methyl-1-hydroxybutyl-ThPP + CO2 (R07601, EC 1.2.4.4). Catalysed by 2-oxoisovalerate dehydrogenase E1 component subunit alpha: MVIS_1779; 2-oxoisovalerate dehydrogenase E1 component subunit beta: MVIS_1780.
- Links 3-Methyl-1-hydroxybutyl-ThPP + Enzyme N6-(lipoyl)lysine and Thiamin diphosphate + [Dihydrolipoyllysine-residue (2-methylpropanoyl)transferase] S-(3-methylbutanoyl)dihydrolipoyllysine. 3-Methyl-1-hydroxybutyl-ThPP + Enzyme N6-(lipoyl)lysine <=> [Dihydrolipoyllysine-residue (2-methylpropanoyl)transferase] S-(3-methylbutanoyl)dihydrolipoyllysine + Thiamin diphosphate (R07602, EC 1.2.4.4). Catalysed by 2-oxoisovalerate dehydrogenase E1 component subunit alpha: MVIS_1779; 2-oxoisovalerate dehydrogenase E1 component subunit beta: MVIS_1780.
- Links Thiamin diphosphate + (S)-3-Methyl-2-oxopentanoic acid and 2-Methyl-1-hydroxybutyl-ThPP. (S)-3-Methyl-2-oxopentanoic acid + Thiamin diphosphate <=> 2-Methyl-1-hydroxybutyl-ThPP + CO2 (R07603, EC 1.2.4.4). Catalysed by 2-oxoisovalerate dehydrogenase E1 component subunit alpha: MVIS_1779; 2-oxoisovalerate dehydrogenase E1 component subunit beta: MVIS_1780.
- Links 2-Methyl-1-hydroxybutyl-ThPP + Enzyme N6-(lipoyl)lysine and Thiamin diphosphate + [Dihydrolipoyllysine-residue (2-methylpropanoyl)transferase] S-(2-methylbutanoyl)dihydrolipoyllysine. 2-Methyl-1-hydroxybutyl-ThPP + Enzyme N6-(lipoyl)lysine <=> [Dihydrolipoyllysine-residue (2-methylpropanoyl)transferase] S-(2-methylbutanoyl)dihydrolipoyllysine + Thiamin diphosphate (R07604, EC 1.2.4.4). Catalysed by 2-oxoisovalerate dehydrogenase E1 component subunit alpha: MVIS_1779; 2-oxoisovalerate dehydrogenase E1 component subunit beta: MVIS_1780.
- [Dihydrolipoyllysine-residue succinyltransferase] S-glutaryldihydrolipoyllysine => Enzyme N6-(dihydrolipoyl)lysine + Glutaryl-CoA. Glutaryl-CoA + Enzyme N6-(dihydrolipoyl)lysine <=> CoA + [Dihydrolipoyllysine-residue succinyltransferase] S-glutaryldihydrolipoyllysine (R02571, EC 2.3.1.61). Catalysed by 2-oxoglutarate dehydrogenase E2 component (dihydrolipoamide succinyltransferase): sucB (MVIS_1976).
- [Dihydrolipoyllysine-residue succinyltransferase] S-succinyldihydrolipoyllysine => Succinyl-CoA + Enzyme N6-(dihydrolipoyl)lysine. Succinyl-CoA + Enzyme N6-(dihydrolipoyl)lysine <=> CoA + [Dihydrolipoyllysine-residue succinyltransferase] S-succinyldihydrolipoyllysine (R02570, EC 2.3.1.61). Catalysed by 2-oxoglutarate dehydrogenase E2 component (dihydrolipoamide succinyltransferase): sucB.
- (R)-Lipoate => Lipoyl-AMP. ATP + (R)-Lipoate <=> Diphosphate + Lipoyl-AMP (R07770, EC 6.3.1.20). Catalysed by lipoate---protein ligase: lplA (MVIS_0612).
- Octanoic acid => [Lipoyl-carrier protein E2]-N6-octanoyl-L-lysine. ATP + Octanoic acid + Lipoyl-carrier protein E2 <=> [Lipoyl-carrier protein E2]-N6-octanoyl-L-lysine + AMP + Diphosphate (R12429, EC 6.3.1.20). Catalysed by lipoate---protein ligase: lplA.
- (R)-Lipoate => Lipoylprotein. ATP + (R)-Lipoate + Glycine cleavage system H <=> Lipoylprotein + AMP + Diphosphate (R12433, EC 6.3.1.20). Catalysed by lipoate---protein ligase: lplA.
- Dihydrolipoate => Dihydrolipoyl-AMP. ATP + Dihydrolipoate <=> Dihydrolipoyl-AMP + Diphosphate (R12434). Catalysed by lipoate---protein ligase: lplA.
- (R)-Lipoate => Enzyme N6-(lipoyl)lysine. ATP + (R)-Lipoate + Lipoyl-carrier protein E2 <=> Enzyme N6-(lipoyl)lysine + AMP + Diphosphate (R12449, EC 6.3.1.20). Catalysed by lipoate---protein ligase: lplA.

Name of this pathway: Lipoic acid metabolism - Moritella viscosa
KEGG pathway mvs00785
Class: Metabolism > Metabolism of cofactors and vitamins

Modules complete in this genome
- Glycine cleavage system (M00621)
- Pyruvate oxidation, pyruvate => acetyl-CoA (M00307)
- Lipoic acid biosynthesis, plants and bacteria, octanoyl-ACP => dihydrolipoyl-E2/H (M00881)
